UDP-N-acetyl-alpha-D-glucosamine biosynthesis in Paremcibacter congregatus

Class: Nucleotide-sugar biosynthesis. Proteins placed by automatic annotation (unreviewed entries).

Sub-pathway: UDP-N-acetyl-alpha-D-glucosamine from N-acetyl-alpha-D-glucosamine 1-phosphate
Step 1 of 1: UDP-N-acetylglucosamine diphosphorylase (EC 2.7.7.23); glucosamine-1-phosphate N-acetyltransferase (EC 2.3.1.157). Genes: glmU (CRD36_05215, A0A2G4YY25)
  N-acetyl-alpha-D-glucosamine 1-phosphate + UTP + H(+) = UDP-N-acetyl-alpha-D-glucosamine + diphosphate [RHEA:13509]
  alpha-D-glucosamine 1-phosphate + acetyl-CoA = N-acetyl-alpha-D-glucosamine 1-phosphate + CoA + H(+) [RHEA:13725]
